Organism: Rattus norvegicus (translated from human by orthology)
Evidence: text mining, prediction, high-throughput screens or automatic expansion of pathway diagrams; not curated as such by hand

Text-mined or predicted regulation:
Transcription factors without a cited paper, each regulates transcription of [this gene product]: A0A8I5ZMQ8, Runx1 [PAZAR, DoRothEA confidence D]

Target: A0A8I5ZNT4
Identifier: A0A8I5ZNT4